Phosphatidylserine biosynthesis in Sphaeramia orbicularis

Class: Phospholipid metabolism. Proteins placed by automatic annotation (unreviewed entries).

Member: L-serine-phosphatidylethanolamine phosphatidyltransferase (EC 2.7.8.29). Genes: ptdss1b (A0A672YHA3), ptdss1a (A0A672Z688)
  a 1,2-diacyl-sn-glycero-3-phosphoethanolamine + L-serine = a 1,2-diacyl-sn-glycero-3-phospho-L-serine + ethanolamine [RHEA:27606]
Member: L-serine-phosphatidylethanolamine phosphatidyltransferase (EC 2.7.8.29). Genes: ptdss2 (A0A673AS96)
  a 1,2-diacyl-sn-glycero-3-phosphoethanolamine + L-serine = a 1,2-diacyl-sn-glycero-3-phospho-L-serine + ethanolamine [RHEA:27606]
  1-octadecanoyl-2-(9Z-octadecenoyl)-sn-glycero-3-phosphoethanolamine + L-serine = 1-octadecanoyl-2-(9Z-octadecenoyl)-sn-glycero-3-phospho-L-serine + ethanolamine [RHEA:40795]
  1-hexadecanoyl-2-(9Z-octadecenoyl)-sn-glycero-3-phosphoethanolamine + L-serine = 1-hexadecanoyl-2-(9Z-octadecenoyl)-sn-glycero-3-phospho-L-serine + ethanolamine [RHEA:41484]
  1-octadecanoyl-2-(5Z,8Z,11Z,14Z)-eicosatetraenoyl-sn-glycero-3-phosphoethanolamine + L-serine = 1-octadecanoyl-2-(5Z,8Z,11Z,14Z)-eicosatetraenoyl-sn-glycero-3-phosphoserine + ethanolamine [RHEA:41500]
  1-(1Z-octadecenyl)-2-(4Z,7Z,10Z,13Z,16Z,19Z-docosahexaenoyl)-sn-glycero-3-phosphoethanolamine + L-serine = 1-(1Z-octadecenyl)-2-(4Z,7Z,10Z,13Z,16Z,19Z-docosahexaenoyl)-sn-glycero-3-phospho-L-serine + ethanolamine [RHEA:41496]
  1-octadecanoyl-2-(4Z,7Z,10Z,13Z,16Z,19Z-docosahexaenoyl)-sn-glycero-3-phosphoethanolamine + L-serine = 1-octadecanoyl-2-(4Z,7Z,10Z,13Z,16Z,19Z-docosahexaenoyl)-sn-glycero-3-phosphoserine + ethanolamine [RHEA:41492]
  1-(1Z-octadecenyl)-2-(5Z,8Z,11Z,14Z- eicosatetraenoyl)-sn-glycero-3-phosphoethanolamine + L-serine = 1-(1Z-octadecenyl)-2-(5Z,8Z,11Z,14Z-eicosatetraenoyl)-sn-glycero-3-phospho-L-serine + ethanolamine [RHEA:41604]
  1-(1Z-octadecenyl)-2-(9Z-octadecenoyl)-sn-glycero-3-phosphoethanolamine + L-serine = 1-(1Z-octadecenyl)-2-(9Z-octadecenoyl)-sn-glycero-3-phospho-L-serine + ethanolamine [RHEA:41600]
  1-hexadecanoyl-2-(4Z,7Z,10Z,13Z,16Z,19Z-docosahexaenoyl)-sn-glycero-3-phosphoethanolamine + L-serine = 1-hexadecanoyl-2-(4Z,7Z,10Z,13Z,16Z,19Z-docosahexaenoyl)-sn-glycero-3-phosphoserine + ethanolamine [RHEA:41488]
Member: L-serine-phosphatidylethanolamine phosphatidyltransferase (EC 2.7.8.29). Genes: ptdss2 (A0A673AT70)
  a 1,2-diacyl-sn-glycero-3-phosphoethanolamine + L-serine = a 1,2-diacyl-sn-glycero-3-phospho-L-serine + ethanolamine [RHEA:27606]
  1-hexadecanoyl-2-(4Z,7Z,10Z,13Z,16Z,19Z-docosahexaenoyl)-sn-glycero-3-phosphoethanolamine + L-serine = 1-hexadecanoyl-2-(4Z,7Z,10Z,13Z,16Z,19Z-docosahexaenoyl)-sn-glycero-3-phosphoserine + ethanolamine [RHEA:41488]
  1-octadecanoyl-2-(4Z,7Z,10Z,13Z,16Z,19Z-docosahexaenoyl)-sn-glycero-3-phosphoethanolamine + L-serine = 1-octadecanoyl-2-(4Z,7Z,10Z,13Z,16Z,19Z-docosahexaenoyl)-sn-glycero-3-phosphoserine + ethanolamine [RHEA:41492]
  1-(1Z-octadecenyl)-2-(5Z,8Z,11Z,14Z- eicosatetraenoyl)-sn-glycero-3-phosphoethanolamine + L-serine = 1-(1Z-octadecenyl)-2-(5Z,8Z,11Z,14Z-eicosatetraenoyl)-sn-glycero-3-phospho-L-serine + ethanolamine [RHEA:41604]
  1-(1Z-octadecenyl)-2-(4Z,7Z,10Z,13Z,16Z,19Z-docosahexaenoyl)-sn-glycero-3-phosphoethanolamine + L-serine = 1-(1Z-octadecenyl)-2-(4Z,7Z,10Z,13Z,16Z,19Z-docosahexaenoyl)-sn-glycero-3-phospho-L-serine + ethanolamine [RHEA:41496]
  1-(1Z-octadecenyl)-2-(9Z-octadecenoyl)-sn-glycero-3-phosphoethanolamine + L-serine = 1-(1Z-octadecenyl)-2-(9Z-octadecenoyl)-sn-glycero-3-phospho-L-serine + ethanolamine [RHEA:41600]
  1-octadecanoyl-2-(5Z,8Z,11Z,14Z)-eicosatetraenoyl-sn-glycero-3-phosphoethanolamine + L-serine = 1-octadecanoyl-2-(5Z,8Z,11Z,14Z)-eicosatetraenoyl-sn-glycero-3-phosphoserine + ethanolamine [RHEA:41500]
  1-octadecanoyl-2-(9Z-octadecenoyl)-sn-glycero-3-phosphoethanolamine + L-serine = 1-octadecanoyl-2-(9Z-octadecenoyl)-sn-glycero-3-phospho-L-serine + ethanolamine [RHEA:40795]
  1-hexadecanoyl-2-(9Z-octadecenoyl)-sn-glycero-3-phosphoethanolamine + L-serine = 1-hexadecanoyl-2-(9Z-octadecenoyl)-sn-glycero-3-phospho-L-serine + ethanolamine [RHEA:41484]
Member: L-serine-phosphatidylethanolamine phosphatidyltransferase (EC 2.7.8.29). Genes: ptdss2 (A0A673AW38)
  a 1,2-diacyl-sn-glycero-3-phosphoethanolamine + L-serine = a 1,2-diacyl-sn-glycero-3-phospho-L-serine + ethanolamine [RHEA:27606]
  1-(1Z-octadecenyl)-2-(4Z,7Z,10Z,13Z,16Z,19Z-docosahexaenoyl)-sn-glycero-3-phosphoethanolamine + L-serine = 1-(1Z-octadecenyl)-2-(4Z,7Z,10Z,13Z,16Z,19Z-docosahexaenoyl)-sn-glycero-3-phospho-L-serine + ethanolamine [RHEA:41496]
  1-octadecanoyl-2-(9Z-octadecenoyl)-sn-glycero-3-phosphoethanolamine + L-serine = 1-octadecanoyl-2-(9Z-octadecenoyl)-sn-glycero-3-phospho-L-serine + ethanolamine [RHEA:40795]
  1-(1Z-octadecenyl)-2-(9Z-octadecenoyl)-sn-glycero-3-phosphoethanolamine + L-serine = 1-(1Z-octadecenyl)-2-(9Z-octadecenoyl)-sn-glycero-3-phospho-L-serine + ethanolamine [RHEA:41600]
  1-hexadecanoyl-2-(4Z,7Z,10Z,13Z,16Z,19Z-docosahexaenoyl)-sn-glycero-3-phosphoethanolamine + L-serine = 1-hexadecanoyl-2-(4Z,7Z,10Z,13Z,16Z,19Z-docosahexaenoyl)-sn-glycero-3-phosphoserine + ethanolamine [RHEA:41488]
  1-(1Z-octadecenyl)-2-(5Z,8Z,11Z,14Z- eicosatetraenoyl)-sn-glycero-3-phosphoethanolamine + L-serine = 1-(1Z-octadecenyl)-2-(5Z,8Z,11Z,14Z-eicosatetraenoyl)-sn-glycero-3-phospho-L-serine + ethanolamine [RHEA:41604]
  1-octadecanoyl-2-(4Z,7Z,10Z,13Z,16Z,19Z-docosahexaenoyl)-sn-glycero-3-phosphoethanolamine + L-serine = 1-octadecanoyl-2-(4Z,7Z,10Z,13Z,16Z,19Z-docosahexaenoyl)-sn-glycero-3-phosphoserine + ethanolamine [RHEA:41492]
  1-octadecanoyl-2-(5Z,8Z,11Z,14Z)-eicosatetraenoyl-sn-glycero-3-phosphoethanolamine + L-serine = 1-octadecanoyl-2-(5Z,8Z,11Z,14Z)-eicosatetraenoyl-sn-glycero-3-phosphoserine + ethanolamine [RHEA:41500]
  1-hexadecanoyl-2-(9Z-octadecenoyl)-sn-glycero-3-phosphoethanolamine + L-serine = 1-hexadecanoyl-2-(9Z-octadecenoyl)-sn-glycero-3-phospho-L-serine + ethanolamine [RHEA:41484]
Member: L-serine-phosphatidylethanolamine phosphatidyltransferase (EC 2.7.8.29). Genes: ptdss2 (A0A673AS91)
  a 1,2-diacyl-sn-glycero-3-phosphoethanolamine + L-serine = a 1,2-diacyl-sn-glycero-3-phospho-L-serine + ethanolamine [RHEA:27606]
  1-(1Z-octadecenyl)-2-(9Z-octadecenoyl)-sn-glycero-3-phosphoethanolamine + L-serine = 1-(1Z-octadecenyl)-2-(9Z-octadecenoyl)-sn-glycero-3-phospho-L-serine + ethanolamine [RHEA:41600]
  1-(1Z-octadecenyl)-2-(4Z,7Z,10Z,13Z,16Z,19Z-docosahexaenoyl)-sn-glycero-3-phosphoethanolamine + L-serine = 1-(1Z-octadecenyl)-2-(4Z,7Z,10Z,13Z,16Z,19Z-docosahexaenoyl)-sn-glycero-3-phospho-L-serine + ethanolamine [RHEA:41496]
  1-octadecanoyl-2-(5Z,8Z,11Z,14Z)-eicosatetraenoyl-sn-glycero-3-phosphoethanolamine + L-serine = 1-octadecanoyl-2-(5Z,8Z,11Z,14Z)-eicosatetraenoyl-sn-glycero-3-phosphoserine + ethanolamine [RHEA:41500]
  1-hexadecanoyl-2-(9Z-octadecenoyl)-sn-glycero-3-phosphoethanolamine + L-serine = 1-hexadecanoyl-2-(9Z-octadecenoyl)-sn-glycero-3-phospho-L-serine + ethanolamine [RHEA:41484]
  1-octadecanoyl-2-(4Z,7Z,10Z,13Z,16Z,19Z-docosahexaenoyl)-sn-glycero-3-phosphoethanolamine + L-serine = 1-octadecanoyl-2-(4Z,7Z,10Z,13Z,16Z,19Z-docosahexaenoyl)-sn-glycero-3-phosphoserine + ethanolamine [RHEA:41492]
  1-hexadecanoyl-2-(4Z,7Z,10Z,13Z,16Z,19Z-docosahexaenoyl)-sn-glycero-3-phosphoethanolamine + L-serine = 1-hexadecanoyl-2-(4Z,7Z,10Z,13Z,16Z,19Z-docosahexaenoyl)-sn-glycero-3-phosphoserine + ethanolamine [RHEA:41488]
  1-octadecanoyl-2-(9Z-octadecenoyl)-sn-glycero-3-phosphoethanolamine + L-serine = 1-octadecanoyl-2-(9Z-octadecenoyl)-sn-glycero-3-phospho-L-serine + ethanolamine [RHEA:40795]
  1-(1Z-octadecenyl)-2-(5Z,8Z,11Z,14Z- eicosatetraenoyl)-sn-glycero-3-phosphoethanolamine + L-serine = 1-(1Z-octadecenyl)-2-(5Z,8Z,11Z,14Z-eicosatetraenoyl)-sn-glycero-3-phospho-L-serine + ethanolamine [RHEA:41604]
Member: L-serine-phosphatidylethanolamine phosphatidyltransferase (EC 2.7.8.29). Genes: ptdss2 (A0A673AW20)
  a 1,2-diacyl-sn-glycero-3-phosphoethanolamine + L-serine = a 1,2-diacyl-sn-glycero-3-phospho-L-serine + ethanolamine [RHEA:27606]
  1-(1Z-octadecenyl)-2-(5Z,8Z,11Z,14Z- eicosatetraenoyl)-sn-glycero-3-phosphoethanolamine + L-serine = 1-(1Z-octadecenyl)-2-(5Z,8Z,11Z,14Z-eicosatetraenoyl)-sn-glycero-3-phospho-L-serine + ethanolamine [RHEA:41604]
  1-hexadecanoyl-2-(9Z-octadecenoyl)-sn-glycero-3-phosphoethanolamine + L-serine = 1-hexadecanoyl-2-(9Z-octadecenoyl)-sn-glycero-3-phospho-L-serine + ethanolamine [RHEA:41484]
  1-octadecanoyl-2-(9Z-octadecenoyl)-sn-glycero-3-phosphoethanolamine + L-serine = 1-octadecanoyl-2-(9Z-octadecenoyl)-sn-glycero-3-phospho-L-serine + ethanolamine [RHEA:40795]
  1-(1Z-octadecenyl)-2-(4Z,7Z,10Z,13Z,16Z,19Z-docosahexaenoyl)-sn-glycero-3-phosphoethanolamine + L-serine = 1-(1Z-octadecenyl)-2-(4Z,7Z,10Z,13Z,16Z,19Z-docosahexaenoyl)-sn-glycero-3-phospho-L-serine + ethanolamine [RHEA:41496]
  1-octadecanoyl-2-(5Z,8Z,11Z,14Z)-eicosatetraenoyl-sn-glycero-3-phosphoethanolamine + L-serine = 1-octadecanoyl-2-(5Z,8Z,11Z,14Z)-eicosatetraenoyl-sn-glycero-3-phosphoserine + ethanolamine [RHEA:41500]
  1-hexadecanoyl-2-(4Z,7Z,10Z,13Z,16Z,19Z-docosahexaenoyl)-sn-glycero-3-phosphoethanolamine + L-serine = 1-hexadecanoyl-2-(4Z,7Z,10Z,13Z,16Z,19Z-docosahexaenoyl)-sn-glycero-3-phosphoserine + ethanolamine [RHEA:41488]
  1-(1Z-octadecenyl)-2-(9Z-octadecenoyl)-sn-glycero-3-phosphoethanolamine + L-serine = 1-(1Z-octadecenyl)-2-(9Z-octadecenoyl)-sn-glycero-3-phospho-L-serine + ethanolamine [RHEA:41600]
  1-octadecanoyl-2-(4Z,7Z,10Z,13Z,16Z,19Z-docosahexaenoyl)-sn-glycero-3-phosphoethanolamine + L-serine = 1-octadecanoyl-2-(4Z,7Z,10Z,13Z,16Z,19Z-docosahexaenoyl)-sn-glycero-3-phosphoserine + ethanolamine [RHEA:41492]
Member: L-serine-phosphatidylethanolamine phosphatidyltransferase (EC 2.7.8.29). Genes: ptdss2 (A0A673ASI5)
  a 1,2-diacyl-sn-glycero-3-phosphoethanolamine + L-serine = a 1,2-diacyl-sn-glycero-3-phospho-L-serine + ethanolamine [RHEA:27606]
  1-(1Z-octadecenyl)-2-(5Z,8Z,11Z,14Z- eicosatetraenoyl)-sn-glycero-3-phosphoethanolamine + L-serine = 1-(1Z-octadecenyl)-2-(5Z,8Z,11Z,14Z-eicosatetraenoyl)-sn-glycero-3-phospho-L-serine + ethanolamine [RHEA:41604]
  1-hexadecanoyl-2-(9Z-octadecenoyl)-sn-glycero-3-phosphoethanolamine + L-serine = 1-hexadecanoyl-2-(9Z-octadecenoyl)-sn-glycero-3-phospho-L-serine + ethanolamine [RHEA:41484]
  1-(1Z-octadecenyl)-2-(4Z,7Z,10Z,13Z,16Z,19Z-docosahexaenoyl)-sn-glycero-3-phosphoethanolamine + L-serine = 1-(1Z-octadecenyl)-2-(4Z,7Z,10Z,13Z,16Z,19Z-docosahexaenoyl)-sn-glycero-3-phospho-L-serine + ethanolamine [RHEA:41496]
  1-octadecanoyl-2-(9Z-octadecenoyl)-sn-glycero-3-phosphoethanolamine + L-serine = 1-octadecanoyl-2-(9Z-octadecenoyl)-sn-glycero-3-phospho-L-serine + ethanolamine [RHEA:40795]
  1-hexadecanoyl-2-(4Z,7Z,10Z,13Z,16Z,19Z-docosahexaenoyl)-sn-glycero-3-phosphoethanolamine + L-serine = 1-hexadecanoyl-2-(4Z,7Z,10Z,13Z,16Z,19Z-docosahexaenoyl)-sn-glycero-3-phosphoserine + ethanolamine [RHEA:41488]
  1-octadecanoyl-2-(5Z,8Z,11Z,14Z)-eicosatetraenoyl-sn-glycero-3-phosphoethanolamine + L-serine = 1-octadecanoyl-2-(5Z,8Z,11Z,14Z)-eicosatetraenoyl-sn-glycero-3-phosphoserine + ethanolamine [RHEA:41500]
  1-(1Z-octadecenyl)-2-(9Z-octadecenoyl)-sn-glycero-3-phosphoethanolamine + L-serine = 1-(1Z-octadecenyl)-2-(9Z-octadecenoyl)-sn-glycero-3-phospho-L-serine + ethanolamine [RHEA:41600]
  1-octadecanoyl-2-(4Z,7Z,10Z,13Z,16Z,19Z-docosahexaenoyl)-sn-glycero-3-phosphoethanolamine + L-serine = 1-octadecanoyl-2-(4Z,7Z,10Z,13Z,16Z,19Z-docosahexaenoyl)-sn-glycero-3-phosphoserine + ethanolamine [RHEA:41492]
